16bestgem Fragilariopsis cylindrus: biotin-carboxyl carrier protein assembly
Organism: Fragilariopsis cylindrus
3 reactions and 16 genes.

1. Biotin holoenzyme synthetase
   a [biotin carboxyl-carrier protein]-L-lysine + biotin + ATP => diphosphate + AMP + a [biotin carboxyl-carrier protein]-N6-biotinyl-L-lysine + H+  (cytosol)
   Genes: (FRACYDRAFT_166715) or (FRACYDRAFT_233147) or (FRACYDRAFT_179099) or (FRACYDRAFT_239371 and FRACYDRAFT_185524)

2. biotin carboxylase
   hydrogencarbonate + a [biotin carboxyl-carrier-protein dimer]-N6-biotinyl-L-lysine + ATP => phosphate + a [carboxyl-carrier protein dimer]-N6-carboxybiotinyl-L-lysine + ADP + H+  (cytosol)
   Genes: (FRACYDRAFT_274583) or (FRACYDRAFT_145710) or (FRACYDRAFT_208373 and FRACYDRAFT_227821) or (FRACYDRAFT_274583 and FRACYDRAFT_145710) or (FRACYDRAFT_136622) or (FRACYDRAFT_183259 and FRACYDRAFT_186955)

3. acetyl-CoA carboxylase
   acetyl-CoA + a [carboxyl-carrier protein dimer]-N6-carboxybiotinyl-L-lysine => malonyl-CoA + a [biotin carboxyl-carrier-protein dimer]-N6-biotinyl-L-lysine  (cytosol)
   Genes: (FRACYDRAFT_274583) or (FRACYDRAFT_167310) or (FRACYDRAFT_232600) or (FRACYDRAFT_208373 and FRACYDRAFT_227821) or (FRACYDRAFT_145710) or (FRACYDRAFT_188271) or (FRACYDRAFT_274583 and FRACYDRAFT_145710) or (FRACYDRAFT_179519)